Organism: Zymomonas mobilis subsp. mobilis ZM4 = ATCC 31821. Proteins placed by automatic annotation (unreviewed entries).

Sub-pathway: malonyl-CoA from acetyl-CoA
Step 1 of 1: biotin carboxylase (EC 6.3.4.14). Genes: ZMO0735 (Q5NPK1)
  N(6)-biotinyl-L-lysyl-[protein] + hydrogencarbonate + ATP = N(6)-carboxybiotinyl-L-lysyl-[protein] + ADP + phosphate + H(+) [RHEA:13501]
Step 1 of 1: acetyl-CoA carboxytransferase (EC 2.1.3.15). Genes: accD (ZMO0583, Q5NPZ8)
  N(6)-carboxybiotinyl-L-lysyl-[protein] + acetyl-CoA = N(6)-biotinyl-L-lysyl-[protein] + malonyl-CoA [RHEA:54728]

Pathway: malonyl-CoA biosynthesis (lipid metabolism) in Zymomonas mobilis subsp. mobilis ZM4 = ATCC 31821.
